# Glycolysis / Gluconeogenesis - Methylocapsa sp. D3K7
KEGG pathway medk00010
Organism: Methylocapsa sp. D3K7 (Prokaryotes > Bacteria > Alphaproteobacteria > Methylocapsa)
Projected from a reference pathway through KEGG orthologs, so not all of it need apply to this organism.
Class: Metabolism > Carbohydrate metabolism

Gluconeogenesis, oxaloacetate => fructose-6P (module M00003, complete in this genome)
1) Oxaloacetate => Phosphoenolpyruvate. ATP + Oxaloacetate <=> ADP + Phosphoenolpyruvate + CO2 (R00341, EC 4.1.1.49). Catalysed by phosphoenolpyruvate carboxykinase (ATP): QEV83_12940.
2) Phosphoenolpyruvate <=> 2-Phospho-D-glycerate. 2-Phospho-D-glycerate <=> Phosphoenolpyruvate + H2O (R00658, EC 4.2.1.11). Catalysed by enolase 1/2/3: eno (QEV83_19400).
3) 2-Phospho-D-glycerate <=> 3-Phospho-D-glycerate (R01518, EC 5.4.2.11). Catalysed by 2,3-bisphosphoglycerate-dependent phosphoglycerate mutase: QEV83_07645.
4) 3-Phospho-D-glycerate <=> 3-Phospho-D-glyceroyl phosphate. ATP + 3-Phospho-D-glycerate <=> ADP + 3-Phospho-D-glyceroyl phosphate (R01512, EC 2.7.2.3). Catalysed by phosphoglycerate kinase: QEV83_09580.
5) 3-Phospho-D-glyceroyl phosphate <=> D-Glyceraldehyde 3-phosphate. D-Glyceraldehyde 3-phosphate + Orthophosphate + NAD+ <=> 3-Phospho-D-glyceroyl phosphate + NADH + H+ (R01061, EC 1.2.1.12). Catalysed by glyceraldehyde 3-phosphate dehydrogenase (phosphorylating): gap (QEV83_09575).
6) D-Glyceraldehyde 3-phosphate <=> Glycerone phosphate (R01015, EC 5.3.1.1). Catalysed by triosephosphate isomerase (TIM): tpiA (QEV83_14080).
7) Glycerone phosphate + D-Glyceraldehyde 3-phosphate <=> D-Fructose 1,6-bisphosphate. D-Fructose 1,6-bisphosphate <=> Glycerone phosphate + D-Glyceraldehyde 3-phosphate (R01068, EC 4.1.2.13). Catalysed by fructose-bisphosphate aldolase, class II: fba (QEV83_05280).
8) D-Fructose 1,6-bisphosphate => D-Fructose 6-phosphate. D-Fructose 1,6-bisphosphate + H2O <=> D-Fructose 6-phosphate + Orthophosphate (R00762, EC 3.1.3.11). Catalysed by fructose-1,6-bisphosphatase I: QEV83_05290.

Pyruvate oxidation, pyruvate => acetyl-CoA (module M00307, complete in this genome)
1) Pyruvate + Thiamin diphosphate => 2-(alpha-Hydroxyethyl)thiamine diphosphate. Pyruvate + Thiamin diphosphate <=> 2-(alpha-Hydroxyethyl)thiamine diphosphate + CO2 (R00014, EC 1.2.4.1). Catalysed by pyruvate dehydrogenase E1 component subunit alpha: pdhA (QEV83_02335); pyruvate dehydrogenase E1 component subunit beta: QEV83_02330.
2) 2-(alpha-Hydroxyethyl)thiamine diphosphate + Enzyme N6-(lipoyl)lysine <=> [Dihydrolipoyllysine-residue acetyltransferase] S-acetyldihydrolipoyllysine + Thiamin diphosphate (R03270, EC 1.2.4.1). Catalysed by pyruvate dehydrogenase E1 component subunit alpha: pdhA; pyruvate dehydrogenase E1 component subunit beta: QEV83_02330.
3) [Dihydrolipoyllysine-residue acetyltransferase] S-acetyldihydrolipoyllysine <=> Acetyl-CoA + Enzyme N6-(dihydrolipoyl)lysine. Acetyl-CoA + Enzyme N6-(dihydrolipoyl)lysine <=> CoA + [Dihydrolipoyllysine-residue acetyltransferase] S-acetyldihydrolipoyllysine (R02569, EC 2.3.1.12). Catalysed by pyruvate dehydrogenase E2 component (dihydrolipoyllysine-residue acetyltransferase): QEV83_02325.
  Alternative to steps 1-3: Pyruvate => Acetyl-CoA. Pyruvate + CoA + NAD+ <=> Acetyl-CoA + CO2 + NADH + H+ (R00209, EC 1.2.1.104). Catalysed by pyruvate dehydrogenase E1 component subunit alpha: pdhA; pyruvate dehydrogenase E1 component subunit beta: QEV83_02330; dihydrolipoyl dehydrogenase: lpdA (QEV83_02320), lpdA (QEV83_10080); pyruvate dehydrogenase E2 component (dihydrolipoyllysine-residue acetyltransferase): QEV83_02325.
4) Enzyme N6-(dihydrolipoyl)lysine <=> Enzyme N6-(lipoyl)lysine. Enzyme N6-(dihydrolipoyl)lysine + NAD+ <=> Enzyme N6-(lipoyl)lysine + NADH + H+ (R07618, EC 1.8.1.4). Catalysed by dihydrolipoyl dehydrogenase: lpdA.

Glycolysis (Embden-Meyerhof pathway), glucose => pyruvate (module M00001, partly present)
1) alpha-D-Glucose => alpha-D-Glucose 6-phosphate. ATP + alpha-D-Glucose <=> ADP + alpha-D-Glucose 6-phosphate (R01786, EC 2.7.1.2). Catalysed by glucokinase: QEV83_11615. Alternatively: Polyphosphate + alpha-D-Glucose <=> Polyphosphate + alpha-D-Glucose 6-phosphate (R02189, EC 2.7.1.63). Catalysed by polyphosphate glucokinase: QEV83_05560.
2) alpha-D-Glucose 6-phosphate <=> D-Fructose 6-phosphate (R13199, EC 5.3.1.9). Catalysed by glucose-6-phosphate isomerase: pgi (QEV83_09895).
3) D-Fructose 6-phosphate => D-Fructose 1,6-bisphosphate. Reaction R00756 or R05805. No gene is listed for this step.
4) D-Fructose 1,6-bisphosphate <=> Glycerone phosphate + D-Glyceraldehyde 3-phosphate. Reaction R01068 (fba), as in step 7 of module M00003.
5) Glycerone phosphate <=> D-Glyceraldehyde 3-phosphate. Reaction R01015 (tpiA), as in step 6 of module M00003.
6) D-Glyceraldehyde 3-phosphate <=> 3-Phospho-D-glyceroyl phosphate. Reaction R01061 (gap), as in step 5 of module M00003.
7) 3-Phospho-D-glyceroyl phosphate <=> 3-Phospho-D-glycerate. Reaction R01512 (QEV83_09580), as in step 4 of module M00003.
8) 3-Phospho-D-glycerate <=> 2-Phospho-D-glycerate. Reaction R01518 (QEV83_07645), as in step 3 of module M00003.
9) 2-Phospho-D-glycerate <=> Phosphoenolpyruvate. Reaction R00658 (eno), as in step 2 of module M00003.
10) Phosphoenolpyruvate => Pyruvate. ATP + Pyruvate <=> ADP + Phosphoenolpyruvate (R00200, EC 2.7.1.40). Catalysed by pyruvate kinase: pyk (QEV83_02190).

Further reactions
  beta-D-Glucose => beta-D-Glucose 6-phosphate. ATP + beta-D-Glucose <=> ADP + beta-D-Glucose 6-phosphate (R01600, EC 2.7.1.2). Catalysed by glucokinase: QEV83_11615.
  beta-D-Glucose => beta-D-Glucose 6-phosphate. Polyphosphate + beta-D-Glucose <=> Polyphosphate + beta-D-Glucose 6-phosphate (R02187, EC 2.7.1.63). Catalysed by polyphosphate glucokinase: QEV83_05560.
  alpha-D-Glucose 6-phosphate <=> beta-D-Glucose 6-phosphate (R02739, EC 5.3.1.9). Catalysed by glucose-6-phosphate isomerase: pgi.
  alpha-D-Glucose 6-phosphate <=> beta-D-Fructose 6-phosphate (R02740, EC 5.3.1.9). Catalysed by glucose-6-phosphate isomerase: pgi.
  Pyruvate <=> Phosphoenolpyruvate. ATP + Pyruvate + Orthophosphate <=> AMP + Phosphoenolpyruvate + Diphosphate (R00206, EC 2.7.9.1). Catalysed by pyruvate, orthophosphate dikinase: ppdK (QEV83_04775).
  Acetate => Acetyl-CoA. ATP + Acetate + CoA <=> AMP + Diphosphate + Acetyl-CoA (R00235, EC 6.2.1.1). Catalysed by acetyl-CoA synthetase: acs (QEV83_12980).
  Acetaldehyde <=> Acetate. Acetaldehyde + NAD+ + H2O <=> Acetate + NADH + H+ (R00710, EC 1.2.1.3). Catalysed by aldehyde dehydrogenase (NAD+): QEV83_12355.
  Acetaldehyde <=> Acetate. Acetaldehyde + NADP+ + H2O <=> Acetate + NADPH + H+ (R00711, EC 1.2.1.-). Catalysed by aldehyde dehydrogenase: QEV83_17665.
  Ethanol <=> Acetaldehyde. Ethanol + NADP+ <=> Acetaldehyde + NADPH + H+ (R00746, EC 1.1.1.2). Catalysed by alcohol dehydrogenase (NADP+): QEV83_14625.
  Ethanol <=> Acetaldehyde. Ethanol + NAD+ <=> Acetaldehyde + NADH + H+ (R00754, EC 1.1.1.1). Catalysed by alcohol dehydrogenase, propanol-preferring: QEV83_16565.
  D-Glucose 1-phosphate <=> alpha-D-Glucose 6-phosphate (R00959, EC 5.4.2.2). Catalysed by phosphoglucomutase: QEV83_07285; phosphomannomutase / phosphoglucomutase: QEV83_07545.
  Ethanol <=> Acetaldehyde. Ethanol + 2 Ferricytochrome cL <=> Acetaldehyde + 2 Ferrocytochrome cL + 2 H+ (R09127, EC 1.1.2.7). Catalysed by methanol dehydrogenase (cytochrome c) subunit 1: QEV83_08155; methanol dehydrogenase (cytochrome c) subunit 2: QEV83_08170.

Modules complete in this genome
  Glycolysis, core module involving three-carbon compounds (M00002)
  Gluconeogenesis, oxaloacetate => fructose-6P (M00003)
  Pyruvate oxidation, pyruvate => acetyl-CoA (M00307)
